Pyridoxine 5'-phosphate biosynthesis in Sphingomonas alpina

Class: Cofactor biosynthesis. Proteins placed by automatic annotation (unreviewed entries).

Sub-pathway: pyridoxine 5'-phosphate from D-erythrose 4-phosphate
Step 4 of 5: 4-hydroxythreonine-4-phosphate dehydrogenase (EC 1.1.1.262). Genes: pdxA (H3Z74_08915, A0A7H0LNJ6)
  4-(phosphooxy)-L-threonine + NAD(+) = 3-amino-2-oxopropyl phosphate + CO2 + NADH [RHEA:32275]
Step 5 of 5: pyridoxine 5'-phosphate synthase (EC 2.6.99.2). Genes: pdxJ (H3Z74_19035, A0A7H0LGJ2)
  3-amino-2-oxopropyl phosphate + 1-deoxy-D-xylulose 5-phosphate = pyridoxine 5'-phosphate + phosphate + 2 H2O + H(+) [RHEA:15265]
